Pathway: Other types of O-glycan biosynthesis - Trichoderma atroviride
KEGG pathway tatv00514
Organism: Trichoderma atroviride (Eukaryotes > Fungi > Ascomycetes > Sordariomycetes)
Genes are placed on KEGG's reference pathway by orthology. The organism may not use every step.
Class: Metabolism > Glycan biosynthesis and metabolism

Reactions
Dolichyl phosphate D-mannose + [Protein]-L-serine <=> Dolichyl phosphate + G13027 (R07620, EC 2.4.1.109). Catalysed by dolichyl-phosphate-mannose-protein mannosyltransferase: TrAtP1_005594 (25775650), TrAtP1_002140 (25776019), TrAtP1_007779 (25783025).
GDP-D-mannose + G13027 <=> GDP + G10737 (R09300, EC 2.4.1.-). Catalysed by alpha 1,2-mannosyltransferase: TrAtP1_007388 (25780687).
GDP-D-mannose + G10737 <=> GDP + G10842 (R09301, EC 2.4.1.-). Catalysed by alpha 1,2-mannosyltransferase: TrAtP1_007388.
